Organism: Streptomyces morookaense. Proteins placed by automatic annotation (unreviewed entries).

Sub-pathway: AMP from IMP
Step 1 of 2: adenylosuccinate synthase (EC 6.3.4.4). Genes: purA (HG542_04525, A0A7Y7B0R7)
  IMP + L-aspartate + GTP = N(6)-(1,2-dicarboxyethyl)-AMP + GDP + phosphate + 2 H(+) [RHEA:15753]
Step 2 of 2: adenylosuccinate lyase (EC 4.3.2.2). Genes: HG542_07265 (A0A7Y7E634)
  (2S)-2-[5-amino-1-(5-phospho-beta-D-ribosyl)imidazole-4-carboxamido]succinate = 5-amino-1-(5-phospho-beta-D-ribosyl)imidazole-4-carboxamide + fumarate [RHEA:23920]
  N(6)-(1,2-dicarboxyethyl)-AMP = fumarate + AMP [RHEA:16853]

Pathway: AMP biosynthesis via de novo pathway (purine metabolism) in Streptomyces morookaense.
